MapMan bin: Solute transport > carrier-mediated transport > plastidial iron permease (PIC1)
Species: Amborella trichopoda
Database: MapMan bin assignment (PLAZA 5.0)
Identifier: 24.2.24
Parent bin: Solute transport > carrier-mediated transport

Genes assigned to this bin (1):
- ATR0691G207
